Organism: Amycolatopsis sulphurea. Proteins placed by automatic annotation (unreviewed entries).

Sub-pathway: 1,4-dihydroxy-2-naphthoate from chorismate
Step 2 of 7: 2-succinyl-5-enolpyruvyl-6-hydroxy-3-cyclohexene-1-carboxylic-acid synthase (EC 2.2.1.9). Genes: menD (ATK36_2819, A0A2A9FBG9)
  isochorismate + 2-oxoglutarate + H(+) = 5-enolpyruvoyl-6-hydroxy-2-succinyl-cyclohex-3-ene-1-carboxylate + CO2 [RHEA:25593]
Step 4 of 7: o-succinylbenzoate synthase (EC 4.2.1.113). Genes: menC (ATK36_4087, A0A2A9FCR7)
  (1R,6R)-6-hydroxy-2-succinyl-cyclohexa-2,4-diene-1-carboxylate = 2-succinylbenzoate + H2O [RHEA:10196]
Step 6 of 7: 1,4-dihydroxy-2-naphthoyl-CoA synthase (EC 4.1.3.36). Genes: menB (ATK36_2820, A0A2A9FAE1)
  2-succinylbenzoyl-CoA + H(+) = 1,4-dihydroxy-2-naphthoyl-CoA + H2O [RHEA:26562]

Not placed at a step:
Other members. Genes: ATK36_5856 (A0A2A9FIP8)

Pathway: 1,4-dihydroxy-2-naphthoate biosynthesis (quinol/quinone metabolism) in Amycolatopsis sulphurea.
